Erythritol degradation in Albidovulum aquaemixtae

Class: Carbohydrate metabolism. Proteins placed by automatic annotation (unreviewed entries).

Member: L-erythrulose-1-phosphate isomerase (EC 5.3.1.33). Genes: tpiA (DEA8626_00939, A0A2R8B442)
  L-erythrulose 1-phosphate = D-erythrulose 4-phosphate [RHEA:49588]
